Organism: Eucalyptus grandis
Source: MapMan bin assignment (PLAZA 5.0)

Type-I-residues E3 ligase (1):
- LOC104436566 (E3 ubiquitin-protein ligase PRT6)

Type-II-residues E3 ligase (3):
- LOC104425738 (E3 ubiquitin-protein ligase PRT1)
- Eucgr.L00369
- LOC104425739 (E3 ubiquitin-protein ligase PRT1)

MapMan bin: Protein homeostasis > ubiquitin-proteasome system > N-degron pathways > Arg/N-degron pathway > Arg/N-recognin activities
Identifier: 19.2.1.2.2
Parent bin: Protein homeostasis > ubiquitin-proteasome system > N-degron pathways > Arg/N-degron pathway
Child terms with annotated genes: Protein homeostasis > ubiquitin-proteasome system > N-degron pathways > Arg/N-degron pathway > Arg/N-recognin activities > type-I-residues E3 ubiquitin ligase (PRT6) (1); Protein homeostasis > ubiquitin-proteasome system > N-degron pathways > Arg/N-degron pathway > Arg/N-recognin activities > type-II-residues E3 ubiquitin ligase (PRT1) (3)
